Organism: Sphaerisporangium siamense. Proteins placed by automatic annotation (unreviewed entries).

Sub-pathway: (S)-malate from isocitrate
Step 2 of 2: malate synthase (EC 2.3.3.9). Genes: BJ982_006897 (A0A7W7GBS8)
  glyoxylate + acetyl-CoA + H2O = (S)-malate + CoA + H(+) [RHEA:18181]

Pathway: glyoxylate cycle (carbohydrate metabolism) in Sphaerisporangium siamense.
